Organism: Marinobacter antarcticus. Proteins placed by automatic annotation (unreviewed entries).

Sub-pathway: acetoacetate from (S)-3-hydroxy-3-methylglutaryl-CoA
Step 1 of 1: hydroxymethylglutaryl-CoA lyase (EC 4.1.3.4). Genes: SAMN05216369_3145 (A0A1M6VER3)
  (3S)-3-hydroxy-3-methylglutaryl-CoA = acetoacetate + acetyl-CoA [RHEA:24404]

Pathway: (S)-3-hydroxy-3-methylglutaryl-CoA degradation (metabolic intermediate metabolism) in Marinobacter antarcticus.
